L-arginine degradation via ADI pathway in Thermovirga lienii DSM 17291

Class: Amino-acid degradation. Proteins placed by automatic annotation (unreviewed entries).

Sub-pathway: carbamoyl phosphate from L-arginine
Step 1 of 2: arginine deiminase (EC 3.5.3.6). Genes: arcA (Tlie_1042, G7VA75)
  L-arginine + H2O = L-citrulline + NH4(+) [RHEA:19597]
